Pyridoxal 5'-phosphate salvage in Fundulus heteroclitus

Class: Cofactor metabolism. Proteins placed by automatic annotation (unreviewed entries).

Sub-pathway: pyridoxal 5'-phosphate from pyridoxal
Step 1 of 1: pyridoxal kinase (EC 2.7.1.35). Genes: ENSFHEG00000012130.1 (A0A3Q2PD83)
  pyridoxal + ATP = pyridoxal 5'-phosphate + ADP + H(+) [RHEA:10224]
  pyridoxamine + ATP = pyridoxamine 5'-phosphate + ADP + H(+) [RHEA:25104]
  pyridoxine + ATP = pyridoxine 5'-phosphate + ADP + H(+) [RHEA:25108]
Step 1 of 1: pyridoxal kinase (EC 2.7.1.35). Genes: ENSFHEG00000012502.1 (A0A146ZY60), ENSFHEG00000012130.1 (A0A3Q2QKV4)
  pyridoxal + ATP = pyridoxal 5'-phosphate + ADP + H(+) [RHEA:10224]
  pyridoxine + ATP = pyridoxine 5'-phosphate + ADP + H(+) [RHEA:25108]
  pyridoxamine + ATP = pyridoxamine 5'-phosphate + ADP + H(+) [RHEA:25104]

Not placed at a step:
Other members. Genes: ENSFHEG00000005883.1 (A0A146ZQW7)
